L-kynurenine degradation in Duganella radicis

Class: Amino-acid degradation. Proteins placed by automatic annotation (unreviewed entries).

Sub-pathway: L-alanine and anthranilate from L-kynurenine
Step 1 of 1: kynureninase (EC 3.7.1.3). Genes: kynU (GM676_29970, A0A6L6PU53)
  3-hydroxy-L-kynurenine + H2O = 3-hydroxyanthranilate + L-alanine + H(+) [RHEA:25143]
  L-kynurenine + H2O = anthranilate + L-alanine + H(+) [RHEA:16813]
